# SUCNR1
Organism: Homo sapiens
Evidence: text mining, prediction, high-throughput screens or automatic expansion of pathway diagrams; not curated as such by hand
Identifier: Q9BXA5
Protein name: Succinate receptor 1

Text-mined or predicted regulation:
1. Transcription factors without a cited paper, each regulates transcription of SUCNR1: CEBPA, CTCF, E2F1, EGR1, ESR1, FOS, FOXA1, GATA2, GATA3, SOX2, STAT1, TAL1, TFAP2C [PAZAR, DoRothEA confidence D]; HNF1B, ZNF217, ZZZ3 [ReMap, DoRothEA confidence D]